Organism: Dictyostelium discoideum

Inferred computationally, by protein orthology, from the curated human pathway; names of forms and residue numbers follow that pathway's proteins.

Steps:

Reaction 1: NRAMP1 transports divalent metal ions across phagosomal membranes of macrophages
Inputs: Divalent metals transported by NRAMP1 [cytosol] + H+ [phagocytic vesicle lumen]
Outputs: Divalent metals transported by NRAMP1 [phagocytic vesicle lumen] + H+ [cytosol]
Enzyme or catalyst: nramp1(1-550) [late endosome membrane], metal cation:proton antiporter activity
Where:
  Divalent metals transported by NRAMP1 = any of Zn2+, Fe2+, Mn2+
PMID: 7980580, 11237855, 8537108
Follows, from another pathway: SLC39A1-4 transports Zn2+ from extracellular region to cytosol; SLC11A2 cotransports Fe2+, H+ from extracellular region to cytosol

Genes (1): nramp1

Pathway: Ion influx/efflux at host-pathogen interface
Reactome R-DDI-6803544

Parent pathway: Antimicrobial peptides

PMID: 2468370, 25211180, 22138493, 192123, 26055725